One subsystem of EMBL GEMs Anaerocolumna aminovalerica DSM 1283, a genome-scale metabolic model of Anaerocolumna aminovalerica DSM 1283: 8 reactions and 5 genes.
The model file names no subsystems; reactions are grouped by the subsystem or pathway that their identifiers have in BiGG, VMH, KEGG or MetaCyc, so a group may be only a fragment of its pathway.

reaction | equation | compartment | EC | gene rule | PMID
N-Acetylneuraminate pyruvate-lyase | N-Acetyl-D-mannosamine + H2O + Phosphoenolpyruvate → N-Acetylneuraminate + Phosphate | cytosol | 2.5.1.56 | WP_091684986.1 | -
Murein D,D-carboxypeptidase (murein5p3p) (periplasm) | H2O + Two linked disacharide pentapeptide and tripeptide murein units (uncrosslinked, middle of chain) → D-Alanine + Two linked disacharide tetrapeptide and tripeptide murein units (uncrosslinked, middle of chain) | periplasm | 3.4.16.4 | WP_091684798.1 | -
Murein polymerizing transglycosylase | 2 Undecaprenyl-diphospho-N-acetylmuramoyl-(N-acetylglucosamine)-L-ala-D-glu-meso-2,6-diaminopimeloyl-D-ala-D-ala [cytosol] → 2 H+ [cytosol] + 2 Undecaprenyl diphosphate [cytosol] + Two linked disacharide pentapeptide murein units (uncrosslinked, middle of chain) [periplasm] | several | - | WP_091685431.1 or WP_091686255.1 | -
Murein crosslinking transpeptidase 1A:(A2pm->D-ala) (periplasm) | Two linked disacharide pentapeptide murein units (uncrosslinked, middle of chain) → D-Alanine + Two disacharide linked murein units, pentapeptide crosslinked tetrapeptide (A2pm->D-ala) (middle of chain) | periplasm | - | WP_091684211.1 or WP_091685431.1 | -
Murein D,D-carboxypeptidase (murein5px4p) (periplasm) | H2O + Two disacharide linked murein units, pentapeptide crosslinked tetrapeptide (A2pm->D-ala) (middle of chain) → D-Alanine + Two disacharide linked murein units, tetrapeptide corsslinked tetrapeptide (A2pm->D-ala) (middle of chain) | periplasm | 3.4.16.4 | WP_091684798.1 | -
Murein crosslinking transpeptidase 1B:(A2pm->A2pm) (periplasm) | Two linked disacharide pentapeptide murein units (uncrosslinked, middle of chain) → D-Alanyl-D-alanine + Two disacharide linked murein units, pentapeptide corsslinked tripeptide (A2pm->A2pm) (middle of chain) | periplasm | - | WP_091684211.1 or WP_091685431.1 | -
Murein D,D-carboxypeptidase (murein5p5p) (periplasm) | H2O + Two linked disacharide pentapeptide murein units (uncrosslinked, middle of chain) → D-Alanine + Two linked disacharide pentapeptide and tetrapeptide murein units (uncrosslinked, middle of chain) | periplasm | 3.4.16.4 | WP_091684798.1 | -
Murein D,D-carboxypeptidase (murein5p4p) (periplasm) | H2O + Two linked disacharide pentapeptide and tetrapeptide murein units (uncrosslinked, middle of chain) → D-Alanine + Two linked disacharide tetrapeptide murein units (uncrosslinked, middle of chain) | periplasm | 3.4.16.4 | WP_091684798.1 | -

Genes: WP_091684986.1, WP_091684211.1, WP_091685431.1, WP_091684798.1, WP_091686255.1

Subsystem: Murein Biosynthesis